Carotenoid biosynthesis - Streptomyces lavendulae subsp. lavendulae
KEGG pathway slx00906
Organism: Streptomyces lavendulae subsp. lavendulae (Prokaryotes > Bacteria > Actinomycetota > Streptomyces)
Derived from the reference map by orthology, which does not show that the pathway is active here.
Class: Metabolism > Metabolism of terpenoids and polyketides

Reactions:
* Geranylgeranyl diphosphate => Prephytoene diphosphate. 2 Geranylgeranyl diphosphate <=> Diphosphate + Prephytoene diphosphate (R02065, EC 2.5.1.32). Catalysed by 15-cis-phytoene synthase: SLAV_04635, crtB1 (SLAV_07405).
* Prephytoene diphosphate => 15-cis-Phytoene. Prephytoene diphosphate <=> Diphosphate + 15-cis-Phytoene (R04218, EC 2.5.1.32). Catalysed by 15-cis-phytoene synthase: SLAV_04635, crtB1.
* Prephytoene diphosphate => 15-cis-Phytoene. Prephytoene diphosphate <=> all-trans-Phytoene + Diphosphate (R07270, EC 2.5.1.32). Catalysed by 15-cis-phytoene synthase: SLAV_04635, crtB1.
